A KEGG organism pathway
Organism: Pectobacterium sinaloense (Prokaryotes > Bacteria > Enterobacteria > Pectobacterium)
Projected from a reference pathway through KEGG orthologs, so not all of it need apply to this organism.
Only part of this genome's gene assignments is listed here.

Reaction sequence 1 (genes listed for only part of it)
Step 1: Palmitoyl-CoA => trans-Hexadec-2-enoyl-CoA. Palmitoyl-CoA + FAD <=> trans-Hexadec-2-enoyl-CoA + FADH2 (R01279, EC 1.3.99.-). Catalysed by acyl-CoA dehydrogenase: fadE (ACSJGL_02285).
Step 2: trans-Hexadec-2-enoyl-CoA <=> (S)-3-Hydroxyhexadecanoyl-CoA. (S)-3-Hydroxyhexadecanoyl-CoA <=> trans-Hexadec-2-enoyl-CoA + H2O (R04738, EC 4.2.1.17). Catalysed by 3-hydroxyacyl-CoA dehydrogenase / enoyl-CoA hydratase / 3-hydroxybutyryl-CoA epimerase: fadJ (ACSJGL_04305); 3-hydroxyacyl-CoA dehydrogenase / enoyl-CoA hydratase / 3-hydroxybutyryl-CoA epimerase / enoyl-CoA isomerase: fadB (ACSJGL_16965).
Step 3: (S)-3-Hydroxyhexadecanoyl-CoA <=> 3-Oxopalmitoyl-CoA. (S)-3-Hydroxyhexadecanoyl-CoA + NAD+ <=> 3-Oxopalmitoyl-CoA + NADH + H+ (R04737, EC 1.1.1.35). Catalysed by 3-hydroxyacyl-CoA dehydrogenase / enoyl-CoA hydratase / 3-hydroxybutyryl-CoA epimerase: fadJ; 3-hydroxyacyl-CoA dehydrogenase / enoyl-CoA hydratase / 3-hydroxybutyryl-CoA epimerase / enoyl-CoA isomerase: fadB.
Step 4: 3-Oxopalmitoyl-CoA <=> Tetradecanoyl-CoA + Acetyl-CoA. Tetradecanoyl-CoA + Acetyl-CoA <=> CoA + 3-Oxopalmitoyl-CoA (R03991, EC 2.3.1.16). Catalysed by acetyl-CoA acyltransferase: fadI (ACSJGL_04300), fadA (ACSJGL_16970).
Step 5: Tetradecanoyl-CoA => trans-Tetradec-2-enoyl-CoA. Tetradecanoyl-CoA + FAD <=> trans-Tetradec-2-enoyl-CoA + FADH2 (R03990, EC 1.3.99.-). Catalysed by acyl-CoA dehydrogenase: fadE.
Step 6: trans-Tetradec-2-enoyl-CoA <=> (S)-3-Hydroxytetradecanoyl-CoA. (S)-3-Hydroxytetradecanoyl-CoA <=> trans-Tetradec-2-enoyl-CoA + H2O (R04740, EC 4.2.1.17). Catalysed by 3-hydroxyacyl-CoA dehydrogenase / enoyl-CoA hydratase / 3-hydroxybutyryl-CoA epimerase: fadJ; 3-hydroxyacyl-CoA dehydrogenase / enoyl-CoA hydratase / 3-hydroxybutyryl-CoA epimerase / enoyl-CoA isomerase: fadB.
Step 7: (S)-3-Hydroxytetradecanoyl-CoA <=> 3-Oxotetradecanoyl-CoA. (S)-3-Hydroxytetradecanoyl-CoA + NAD+ <=> 3-Oxotetradecanoyl-CoA + NADH (R04739, EC 1.1.1.35). Catalysed by 3-hydroxyacyl-CoA dehydrogenase / enoyl-CoA hydratase / 3-hydroxybutyryl-CoA epimerase: fadJ; 3-hydroxyacyl-CoA dehydrogenase / enoyl-CoA hydratase / 3-hydroxybutyryl-CoA epimerase / enoyl-CoA isomerase: fadB.
Step 8: 3-Oxotetradecanoyl-CoA <=> Lauroyl-CoA + Acetyl-CoA. Lauroyl-CoA + Acetyl-CoA <=> CoA + 3-Oxotetradecanoyl-CoA (R03858, EC 2.3.1.16). Catalysed by acetyl-CoA acyltransferase: fadI, fadA.
Step 9: Lauroyl-CoA => 2-trans-Dodecenoyl-CoA. Lauroyl-CoA + FAD <=> 2-trans-Dodecenoyl-CoA + FADH2 (R03857, EC 1.3.99.-). Catalysed by acyl-CoA dehydrogenase: fadE.
Step 10: 2-trans-Dodecenoyl-CoA <=> (S)-3-Hydroxydodecanoyl-CoA. (S)-3-Hydroxydodecanoyl-CoA <=> 2-trans-Dodecenoyl-CoA + H2O (R04170, EC 4.2.1.17). Catalysed by 3-hydroxyacyl-CoA dehydrogenase / enoyl-CoA hydratase / 3-hydroxybutyryl-CoA epimerase: fadJ; 3-hydroxyacyl-CoA dehydrogenase / enoyl-CoA hydratase / 3-hydroxybutyryl-CoA epimerase / enoyl-CoA isomerase: fadB.
Step 11: (S)-3-Hydroxydodecanoyl-CoA <=> 3-Oxododecanoyl-CoA. (S)-3-Hydroxydodecanoyl-CoA + NAD+ <=> 3-Oxododecanoyl-CoA + NADH + H+ (R04741, EC 1.1.1.35). Catalysed by 3-hydroxyacyl-CoA dehydrogenase / enoyl-CoA hydratase / 3-hydroxybutyryl-CoA epimerase: fadJ; 3-hydroxyacyl-CoA dehydrogenase / enoyl-CoA hydratase / 3-hydroxybutyryl-CoA epimerase / enoyl-CoA isomerase: fadB.
Step 12: 3-Oxododecanoyl-CoA <=> Decanoyl-CoA + Acetyl-CoA. Decanoyl-CoA + Acetyl-CoA <=> CoA + 3-Oxododecanoyl-CoA (R04742, EC 2.3.1.16). Catalysed by acetyl-CoA acyltransferase: fadI, fadA.
Step 13: Decanoyl-CoA => trans-Dec-2-enoyl-CoA. Decanoyl-CoA + FAD <=> trans-Dec-2-enoyl-CoA + FADH2 (R04754, EC 1.3.99.-). Catalysed by acyl-CoA dehydrogenase: fadE.
Step 14: trans-Dec-2-enoyl-CoA <=> (S)-Hydroxydecanoyl-CoA. (S)-Hydroxydecanoyl-CoA <=> trans-Dec-2-enoyl-CoA + H2O (R04744, EC 4.2.1.17). Catalysed by 3-hydroxyacyl-CoA dehydrogenase / enoyl-CoA hydratase / 3-hydroxybutyryl-CoA epimerase: fadJ; 3-hydroxyacyl-CoA dehydrogenase / enoyl-CoA hydratase / 3-hydroxybutyryl-CoA epimerase / enoyl-CoA isomerase: fadB.
Step 15: (S)-Hydroxydecanoyl-CoA <=> 3-Oxodecanoyl-CoA. Reaction R04743.
Step 16: 3-Oxodecanoyl-CoA <=> Octanoyl-CoA + Acetyl-CoA. Octanoyl-CoA + Acetyl-CoA <=> CoA + 3-Oxodecanoyl-CoA (R03778, EC 2.3.1.16). Catalysed by acetyl-CoA acyltransferase: fadI, fadA.
Step 17: Octanoyl-CoA => trans-Oct-2-enoyl-CoA. Octanoyl-CoA + FAD <=> trans-Oct-2-enoyl-CoA + FADH2 (R03777, EC 1.3.99.-). Catalysed by acyl-CoA dehydrogenase: fadE.
Step 18: trans-Oct-2-enoyl-CoA <=> (S)-3-Hydroxyoctanoyl-CoA. (S)-3-Hydroxyoctanoyl-CoA <=> trans-Oct-2-enoyl-CoA + H2O (R04746, EC 4.2.1.17). Catalysed by 3-hydroxyacyl-CoA dehydrogenase / enoyl-CoA hydratase / 3-hydroxybutyryl-CoA epimerase: fadJ; 3-hydroxyacyl-CoA dehydrogenase / enoyl-CoA hydratase / 3-hydroxybutyryl-CoA epimerase / enoyl-CoA isomerase: fadB.
Step 19: (S)-3-Hydroxyoctanoyl-CoA <=> 3-Oxooctanoyl-CoA. (S)-3-Hydroxyoctanoyl-CoA + NAD+ <=> 3-Oxooctanoyl-CoA + NADH + H+ (R04745, EC 1.1.1.35). Catalysed by 3-hydroxyacyl-CoA dehydrogenase / enoyl-CoA hydratase / 3-hydroxybutyryl-CoA epimerase: fadJ; 3-hydroxyacyl-CoA dehydrogenase / enoyl-CoA hydratase / 3-hydroxybutyryl-CoA epimerase / enoyl-CoA isomerase: fadB.
Step 20: 3-Oxooctanoyl-CoA <=> Hexanoyl-CoA + Acetyl-CoA. Hexanoyl-CoA + Acetyl-CoA <=> CoA + 3-Oxooctanoyl-CoA (R04747, EC 2.3.1.16). Catalysed by acetyl-CoA acyltransferase: fadI, fadA.
Step 21: Hexanoyl-CoA => trans-Hex-2-enoyl-CoA. Hexanoyl-CoA + FAD <=> trans-Hex-2-enoyl-CoA + FADH2 (R04751, EC 1.3.99.-). Catalysed by acyl-CoA dehydrogenase: fadE.
Step 22: trans-Hex-2-enoyl-CoA <=> (S)-Hydroxyhexanoyl-CoA. (S)-Hydroxyhexanoyl-CoA <=> trans-Hex-2-enoyl-CoA + H2O (R04749, EC 4.2.1.17). Catalysed by 3-hydroxyacyl-CoA dehydrogenase / enoyl-CoA hydratase / 3-hydroxybutyryl-CoA epimerase: fadJ; 3-hydroxyacyl-CoA dehydrogenase / enoyl-CoA hydratase / 3-hydroxybutyryl-CoA epimerase / enoyl-CoA isomerase: fadB.
Step 23: (S)-Hydroxyhexanoyl-CoA <=> 3-Oxohexanoyl-CoA. (S)-Hydroxyhexanoyl-CoA + NAD+ <=> 3-Oxohexanoyl-CoA + NADH + H+ (R04748, EC 1.1.1.35). Catalysed by 3-hydroxyacyl-CoA dehydrogenase / enoyl-CoA hydratase / 3-hydroxybutyryl-CoA epimerase: fadJ; 3-hydroxyacyl-CoA dehydrogenase / enoyl-CoA hydratase / 3-hydroxybutyryl-CoA epimerase / enoyl-CoA isomerase: fadB.
Step 24: 3-Oxohexanoyl-CoA <=> Butanoyl-CoA + Acetyl-CoA. Acetyl-CoA + Butanoyl-CoA <=> CoA + 3-Oxohexanoyl-CoA (R01177, EC 2.3.1.16). Catalysed by acetyl-CoA acyltransferase: fadI, fadA.
Step 25: Butanoyl-CoA => Crotonoyl-CoA. Butanoyl-CoA + FAD <=> FADH2 + Crotonoyl-CoA (R01175, EC 1.3.99.-). Catalysed by acyl-CoA dehydrogenase: fadE.
Step 26: Crotonoyl-CoA <=> (S)-3-Hydroxybutanoyl-CoA. (S)-3-Hydroxybutanoyl-CoA <=> Crotonoyl-CoA + H2O (R03026, EC 4.2.1.17). Catalysed by 3-hydroxyacyl-CoA dehydrogenase / enoyl-CoA hydratase / 3-hydroxybutyryl-CoA epimerase: fadJ; 3-hydroxyacyl-CoA dehydrogenase / enoyl-CoA hydratase / 3-hydroxybutyryl-CoA epimerase / enoyl-CoA isomerase: fadB.
Step 27: (S)-3-Hydroxybutanoyl-CoA <=> Acetoacetyl-CoA. (S)-3-Hydroxybutanoyl-CoA + NAD+ <=> Acetoacetyl-CoA + NADH + H+ (R01975, EC 1.1.1.35). Catalysed by 3-hydroxyacyl-CoA dehydrogenase / enoyl-CoA hydratase / 3-hydroxybutyryl-CoA epimerase: fadJ; 3-hydroxyacyl-CoA dehydrogenase / enoyl-CoA hydratase / 3-hydroxybutyryl-CoA epimerase / enoyl-CoA isomerase: fadB.
Step 28: Acetoacetyl-CoA <=> Acetyl-CoA. 2 Acetyl-CoA <=> CoA + Acetoacetyl-CoA (R00238, EC 2.3.1.16). Catalysed by acetyl-CoA acyltransferase: fadI, fadA.

Further reactions
- (S)-3-Hydroxybutanoyl-CoA <=> (R)-3-Hydroxybutanoyl-CoA (R03276, EC 5.1.2.3). Catalysed by 3-hydroxyacyl-CoA dehydrogenase / enoyl-CoA hydratase / 3-hydroxybutyryl-CoA epimerase: fadJ; 3-hydroxyacyl-CoA dehydrogenase / enoyl-CoA hydratase / 3-hydroxybutyryl-CoA epimerase / enoyl-CoA isomerase: fadB.
- Acyl-carrier protein + Long-chain fatty acid <=> Long-chain acyl-[acyl-carrier protein]. ATP + Long-chain fatty acid + Acyl-carrier protein <=> AMP + Diphosphate + Long-chain acyl-[acyl-carrier protein] (R01406, EC 6.2.1.20). Catalysed by acyl-[acyl-carrier-protein]-phospholipid O-acyltransferase / long-chain-fatty-acid--[acyl-carrier-protein] ligase: aas (ACSJGL_01430).
- cis,cis-3,6-Dodecadienoyl-CoA <=> trans,cis-Lauro-2,6-dienoyl-CoA (R04756, EC 5.3.3.8). Catalysed by 3-hydroxyacyl-CoA dehydrogenase / enoyl-CoA hydratase / 3-hydroxybutyryl-CoA epimerase / enoyl-CoA isomerase: fadB.
- Primary alcohol <=> Aldehyde. Primary alcohol + NAD+ <=> Aldehyde + NADH + H+ (R00623, EC 1.1.1.1). Catalysed by acetaldehyde dehydrogenase / alcohol dehydrogenase: adhE (ACSJGL_08820).

Name of this pathway: Fatty acid degradation - Pectobacterium sinaloense
KEGG pathway psia00071
Class: Metabolism > Lipid metabolism

Modules complete in this genome
- beta-Oxidation (M00087)
